Terpenoid backbone biosynthesis in unclassified Ruminococcaceae (metagenomic species pangenome msp_1644)
Subsystem of Gut microbiome atlas model msp_1644, a genome-scale metabolic model of unclassified Ruminococcaceae (metagenomic species pangenome msp_1644). It holds 12 reactions.
The model file names no subsystems; reactions are grouped by the subsystem or pathway that their identifiers have in BiGG, VMH, KEGG or MetaCyc, so a group may be only a fragment of its pathway.

reaction | equation | compartment | EC | gene rule | PMID
(R)-Mevalonate:NAD+ oxidoreductase (CoA-acetylating) | 2 NAD + CoA + Mevalonic acid <=> 2 NADH + 2 H+ + HMG-CoA | cytosol | 1.1.1.88 | - | -
ATP:(R)-5-phosphomevalonate phosphotransferase | ATP + 5-phosphomevalonate <=> ADP + 5-diphosphomevalonate | cytosol | 2.7.4.2 | - | -
ATP:(R)-5-diphosphomevalonate carboxy-lyase (dehydrating) | ATP + 5-diphosphomevalonate => ADP + Phosphate + CO2 + Isopentenyldiphosphate | cytosol | 4.1.1.33 | - | -
Isopentenyl-diphosphate delta3-delta2-isomerase | Isopentenyldiphosphate <=> DMAPP | cytosol | 5.3.3.2 | - | -
Dimethylallyl-diphosphate:isopentenyl-diphosphate | Isopentenyldiphosphate + DMAPP => PPi + Geranyldiphosphate | cytosol | 2.5.1.1, 2.5.1.10, 2.5.1.29 | - | -
Geranyl-diphosphate:isopentenyl-diphosphate geranyltrans-transferase | Isopentenyldiphosphate + Geranyldiphosphate => PPi + Farnesyldiphosphate | cytosol | 2.5.1.1, 2.5.1.10, 2.5.1.29 | - | -
Hexaprenyl-pyrophosphate-synthase | 3 Isopentenyldiphosphate + Farnesyldiphosphate => 3 PPi + all-trans-Hexaprenyl diphosphate | cytosol | 2.5.1.83 | - | -
di-trans,poly-cis-Decaprenyl-diphosphate:isopentenyl-diphosphate | 7 Isopentenyldiphosphate + trans,trans,cis-Geranylgeranyl diphosphate => 7 PPi + Bactoprenyl diphosphate | cytosol | 2.5.1.31 | - | -
CTP: 2-C-Methyl-D-erythritol 4-phosphate cytidylyltransferase | CTP + 2-C-methyl-D-erythritol4-phosphate <=> PPi + 4--cytidine5-diphospho-2-C-methyl-D-erythritol | cytosol | 2.7.7.60 | - | -
1-Deoxy-D-xylulose-5-phosphate isomeroreductase | NADP + 2-C-methyl-D-erythritol4-phosphate <=> NADPH + H+ + 1-deoxy-D-xylulose5-phosphate | cytosol | 1.1.1.267 | - | -
isopentenyl-diphosphate:NAD(P)+ oxidoreductase | NADPH + H+ + 1-Hydroxy-2-methyl-2-butenyl 4-diphosphate => H2O + NADP + Isopentenyldiphosphate | cytosol | 1.17.1.2 | - | -
1-hydroxy-2-methyl-2-(E)-butenyl 4-diphosphate reductase (dmpp) | NADH + H+ + 1-Hydroxy-2-methyl-2-butenyl 4-diphosphate => H2O + NAD + DMAPP | cytosol | 1.17.1.2 | - | -